L-proline biosynthesis in Weeksella virosa DSM 16922

Class: Amino-acid biosynthesis. Proteins placed by automatic annotation (unreviewed entries).

Other members. Genes: Weevi_2065 (F0P1U2)
